Pentose phosphate pathway in Woronichinia naegeliana WA131

Genome GCA_025370055.1 (Cyanobacteriota); 7 of 8 orthologous groups present.

- Zwf, Glucose-6-phosphate dehydrogenase (COG0364; EC 1.1.1.49): KA717_14490 (UXE64665.1, 509 aa)
  D-glucose 6-phosphate + NADP(+) = 6-phospho-D-glucono-1,5-lactone + NADPH + H(+)
- Pgl, 6-phosphogluconolactonase (COG0363; EC 3.1.1.31): KA717_00400 (UXE61516.1, 247 aa)
  6-phospho-D-glucono-1,5-lactone + H2O = 6-phospho-D-gluconate + H(+)
- Gnd, 6-phosphogluconate dehydrogenase (COG0362; EC 1.1.1.44): KA717_31805 (UXE64831.1, 472 aa)
  6-phospho-D-gluconate + NADP(+) = D-ribulose 5-phosphate + CO2 + NADPH
- Rpe, Ribulose-5-phosphate 3-epimerase (COG0036; EC 5.1.3.1): KA717_19965 (UXE58368.1, 231 aa)
  D-ribulose 5-phosphate = D-xylulose 5-phosphate
- RpiA, Ribose 5-phosphate isomerase A (COG0120; EC 5.3.1.6): KA717_36825 (UXE60936.1, 236 aa)
  aldehydo-D-ribose 5-phosphate = D-ribulose 5-phosphate
- TktA, Transketolase (COG0021; EC 2.2.1.1): KA717_06340 (UXE62400.1, 670 aa)
  D-sedoheptulose 7-phosphate + D-glyceraldehyde 3-phosphate = aldehydo-D-ribose 5-phosphate + D-xylulose 5-phosphate
- TalB, Transaldolase (COG0176; EC 2.2.1.2): KA717_16120 (UXE63929.1, 391 aa)
  D-sedoheptulose 7-phosphate + D-glyceraldehyde 3-phosphate = D-erythrose 4-phosphate + beta-D-fructose 6-phosphate
Not found in this genome: RpiB (COG0698)
